N-acetylneuraminate metabolism in Streptomyces indicus

Class: Amino-sugar metabolism. Proteins placed by automatic annotation (unreviewed entries).

Member: N-acylneuraminate cytidylyltransferase (EC 2.7.7.43). Genes: SAMN05421806_111222 (A0A1G9EK76)
  an N-acylneuraminate + CTP = a CMP-N-acyl-beta-neuraminate + diphosphate [RHEA:11344]
